Thiamine diphosphate biosynthesis in Rubrobacter xylanophilus

Class: Cofactor biosynthesis. Proteins placed by automatic annotation (unreviewed entries).

Sub-pathway: 4-amino-2-methyl-5-diphosphomethylpyrimidine from 5-amino-1-(5-phospho-D-ribosyl)imidazole
Step 2 of 3: hydroxymethylpyrimidine kinase (EC 2.7.1.49); phosphooxymethylpyrimidine kinase (EC 2.7.4.7). Genes: RxyAA322_19470 (A0A510HN70)
  4-amino-5-hydroxymethyl-2-methylpyrimidine + ATP = 4-amino-2-methyl-5-(phosphooxymethyl)pyrimidine + ADP + H(+) [RHEA:23096]
  4-amino-2-methyl-5-(phosphooxymethyl)pyrimidine + ATP = 4-amino-2-methyl-5-(diphosphooxymethyl)pyrimidine + ADP [RHEA:19893]

Sub-pathway: 4-methyl-5-(2-phosphoethyl)-thiazole from 5-(2-hydroxyethyl)-4-methylthiazole
Step 1 of 1: hydroxyethylthiazole kinase (EC 2.7.1.50). Genes: thiM (RxyAA322_19460, A0A510HJC9)
  5-(2-hydroxyethyl)-4-methylthiazole + ATP = 4-methyl-5-(2-phosphooxyethyl)-thiazole + ADP + H(+) [RHEA:24212]

Sub-pathway: thiamine phosphate from 4-amino-2-methyl-5-diphosphomethylpyrimidine and 4-methyl-5-(2-phosphoethyl)-thiazole
Step 1 of 1: thiamine phosphate synthase (EC 2.5.1.3). Genes: thiE (RxyAA322_16000, A0A510HIC5)
  4-methyl-5-(2-phosphooxyethyl)-thiazole + 4-amino-2-methyl-5-(diphosphooxymethyl)pyrimidine + H(+) = thiamine phosphate + diphosphate [RHEA:22328]
  2-[(2R,5Z)-2-carboxy-4-methylthiazol-5(2H)-ylidene]ethyl phosphate + 4-amino-2-methyl-5-(diphosphooxymethyl)pyrimidine + 2 H(+) = thiamine phosphate + CO2 + diphosphate [RHEA:47844]
  2-(2-carboxy-4-methylthiazol-5-yl)ethyl phosphate + 4-amino-2-methyl-5-(diphosphooxymethyl)pyrimidine + 2 H(+) = thiamine phosphate + CO2 + diphosphate [RHEA:47848]
Step 1 of 1: thiamine phosphate synthase (EC 2.5.1.3). Genes: thiE (RxyAA322_19440, A0A510HJA0)
  2-[(2R,5Z)-2-carboxy-4-methylthiazol-5(2H)-ylidene]ethyl phosphate + 4-amino-2-methyl-5-(diphosphooxymethyl)pyrimidine + 2 H(+) = thiamine phosphate + CO2 + diphosphate [RHEA:47844]
  2-(2-carboxy-4-methylthiazol-5-yl)ethyl phosphate + 4-amino-2-methyl-5-(diphosphooxymethyl)pyrimidine + 2 H(+) = thiamine phosphate + CO2 + diphosphate [RHEA:47848]
  4-methyl-5-(2-phosphooxyethyl)-thiazole + 4-amino-2-methyl-5-(diphosphooxymethyl)pyrimidine + H(+) = thiamine phosphate + diphosphate [RHEA:22328]

Sub-pathway: thiamine diphosphate from thiamine phosphate
Step 1 of 1: thiamine-phosphate kinase (EC 2.7.4.16). Genes: thiL (RxyAA322_19420, A0A510HJK6)
  thiamine phosphate + ATP = thiamine diphosphate + ADP [RHEA:15913]

Not placed at a step:
Member: tRNA uracil 4-sulfurtransferase (EC 2.8.1.4). Genes: thiI (RxyAA322_19590, A0A510HL93)
  [ThiI sulfur-carrier protein]-S-sulfanyl-L-cysteine + a uridine in tRNA + 2 reduced [2Fe-2S]-[ferredoxin] + ATP + H(+) = [ThiI sulfur-carrier protein]-L-cysteine + a 4-thiouridine in tRNA + 2 oxidized [2Fe-2S]-[ferredoxin] + AMP + diphosphate [RHEA:24176]
  [ThiS sulfur-carrier protein]-C-terminal Gly-Gly-AMP + S-sulfanyl-L-cysteinyl-[cysteine desulfurase] + AH2 = [ThiS sulfur-carrier protein]-C-terminal-Gly-aminoethanethioate + L-cysteinyl-[cysteine desulfurase] + A + AMP + 2 H(+) [RHEA:43340]
Member: thiazole synthase (EC 2.8.1.10). Genes: thiG (RxyAA322_16010, A0A510HMS8)
  [ThiS sulfur-carrier protein]-C-terminal-Gly-aminoethanethioate + 2-iminoacetate + 1-deoxy-D-xylulose 5-phosphate = [ThiS sulfur-carrier protein]-C-terminal Gly-Gly + 2-[(2R,5Z)-2-carboxy-4-methylthiazol-5(2H)-ylidene]ethyl phosphate + 2 H2O + H(+) [RHEA:26297]
Member: aminopyrimidine aminohydrolase (EC 3.5.99.2). Genes: RxyAA322_13650 (A0A510HHR0), RxyAA322_19400 (A0A510HJA7)
  4-amino-5-aminomethyl-2-methylpyrimidine + H2O = 4-amino-5-hydroxymethyl-2-methylpyrimidine + NH4(+) [RHEA:31799]
  thiamine + H2O = 5-(2-hydroxyethyl)-4-methylthiazole + 4-amino-5-hydroxymethyl-2-methylpyrimidine + H(+) [RHEA:17509]
